Galactose metabolism in Brumimicrobium glaciale

Class: Carbohydrate metabolism. Proteins placed by automatic annotation (unreviewed entries).

Member: UDP-glucose 4-epimerase (EC 5.1.3.2). Genes: galE (ERX46_08225, A0A4Q4KKU7)
  UDP-alpha-D-glucose = UDP-alpha-D-galactose [RHEA:22168]
